A KEGG organism pathway
Organism: Hahella sp. KA22 (Prokaryotes > Bacteria > other Gammaproteobacteria > Hahella)
Genes are placed on KEGG's reference pathway by orthology. The organism may not use every step.

## Reaction sequence 1
(1) 5-Phospho-alpha-D-ribose 1-diphosphate + L-Glutamine => 5-Phosphoribosylamine. 5-Phosphoribosylamine + Diphosphate + L-Glutamate <=> L-Glutamine + 5-Phospho-alpha-D-ribose 1-diphosphate + H2O (R01072, EC 2.4.2.14). Catalysed by amidophosphoribosyltransferase: ENC22_11105.
(2) 5-Phosphoribosylamine => 5'-Phosphoribosylglycinamide. ATP + 5-Phosphoribosylamine + Glycine <=> ADP + Orthophosphate + 5'-Phosphoribosylglycinamide (R04144, EC 6.3.4.13). Catalysed by phosphoribosylamine---glycine ligase: purD (ENC22_25895).
(3) 5'-Phosphoribosylglycinamide => 5'-Phosphoribosyl-N-formylglycinamide. 10-Formyltetrahydrofolate + 5'-Phosphoribosylglycinamide <=> Tetrahydrofolate + 5'-Phosphoribosyl-N-formylglycinamide (R04325, EC 2.1.2.2). Catalysed by phosphoribosylglycinamide formyltransferase 1: ENC22_21265. Alternatively: Formate + ATP + 5'-Phosphoribosylglycinamide <=> ADP + Orthophosphate + 5'-Phosphoribosyl-N-formylglycinamide (R06974, EC 6.3.1.21). Catalysed by phosphoribosylglycinamide formyltransferase 2: ENC22_20405.
(4) 5'-Phosphoribosyl-N-formylglycinamide => 2-(Formamido)-N1-(5'-phosphoribosyl)acetamidine. ATP + 5'-Phosphoribosyl-N-formylglycinamide + L-Glutamine + H2O <=> ADP + Orthophosphate + 2-(Formamido)-N1-(5'-phosphoribosyl)acetamidine + L-Glutamate (R04463, EC 6.3.5.3). Catalysed by phosphoribosylformylglycinamidine synthase: ENC22_20435.
(5) 2-(Formamido)-N1-(5'-phosphoribosyl)acetamidine => Aminoimidazole ribotide. ATP + 2-(Formamido)-N1-(5'-phosphoribosyl)acetamidine <=> ADP + Orthophosphate + Aminoimidazole ribotide (R04208, EC 6.3.3.1). Catalysed by phosphoribosylformylglycinamidine cyclo-ligase: ENC22_21260.
(6) Aminoimidazole ribotide => 5-Carboxyamino-1-(5-phospho-D-ribosyl)imidazole. ATP + Aminoimidazole ribotide + HCO3- <=> ADP + Orthophosphate + 5-Carboxyamino-1-(5-phospho-D-ribosyl)imidazole (R07404, EC 6.3.4.18). Catalysed by 5-(carboxyamino)imidazole ribonucleotide synthase: ENC22_09770.
(7) 5-Carboxyamino-1-(5-phospho-D-ribosyl)imidazole <=> 1-(5-Phospho-D-ribosyl)-5-amino-4-imidazolecarboxylate (R07405, EC 5.4.99.18). Catalysed by 5-(carboxyamino)imidazole ribonucleotide mutase: purE (ENC22_09775).
(8) 1-(5-Phospho-D-ribosyl)-5-amino-4-imidazolecarboxylate <=> 1-(5'-Phosphoribosyl)-5-amino-4-(N-succinocarboxamide)-imidazole. ATP + 1-(5-Phospho-D-ribosyl)-5-amino-4-imidazolecarboxylate + L-Aspartate <=> ADP + Orthophosphate + 1-(5'-Phosphoribosyl)-5-amino-4-(N-succinocarboxamide)-imidazole (R04591, EC 6.3.2.6). Catalysed by phosphoribosylaminoimidazole-succinocarboxamide synthase: ENC22_08365.
(9) 1-(5'-Phosphoribosyl)-5-amino-4-(N-succinocarboxamide)-imidazole <=> 1-(5'-Phosphoribosyl)-5-amino-4-imidazolecarboxamide. 1-(5'-Phosphoribosyl)-5-amino-4-(N-succinocarboxamide)-imidazole <=> Fumarate + 1-(5'-Phosphoribosyl)-5-amino-4-imidazolecarboxamide (R04559, EC 4.3.2.2). Catalysed by adenylosuccinate lyase: ENC22_10585.
(10) 1-(5'-Phosphoribosyl)-5-amino-4-imidazolecarboxamide => 1-(5'-Phosphoribosyl)-5-formamido-4-imidazolecarboxamide. 10-Formyltetrahydrofolate + 1-(5'-Phosphoribosyl)-5-amino-4-imidazolecarboxamide <=> Tetrahydrofolate + 1-(5'-Phosphoribosyl)-5-formamido-4-imidazolecarboxamide (R04560, EC 2.1.2.3). Catalysed by phosphoribosylaminoimidazolecarboxamide formyltransferase / IMP cyclohydrolase: purH (ENC22_25890).
(11) 1-(5'-Phosphoribosyl)-5-formamido-4-imidazolecarboxamide <=> IMP. IMP + H2O <=> 1-(5'-Phosphoribosyl)-5-formamido-4-imidazolecarboxamide (R01127, EC 3.5.4.10). Catalysed by phosphoribosylaminoimidazolecarboxamide formyltransferase / IMP cyclohydrolase: purH.

## Reaction sequence 2 (genes listed for only part of it)
(1) AMP => IMP. Reaction R00181. No gene is listed for this step.
(2) IMP => Inosine. IMP + H2O <=> Inosine + Orthophosphate (R01126, EC 3.1.3.5, 3.1.3.-). Catalysed by 5'-nucleotidase: ENC22_28655; 5'/3'-nucleotidase: surE (ENC22_21400); 5'-nucleotidase / UDP-sugar diphosphatase: ENC22_01695, ENC22_10525; GMP/IMP 5'-nucleotidase: ENC22_02370.
(3) From the substrate of step 1: AMP => Adenosine. AMP + H2O <=> Adenosine + Orthophosphate (R00183, EC 3.1.3.5). Catalysed by 5'-nucleotidase: ENC22_28655; 5'/3'-nucleotidase: surE; 5'-nucleotidase / UDP-sugar diphosphatase: ENC22_01695, ENC22_10525.
(4) Adenosine => Inosine. Adenosine + H2O <=> Inosine + Ammonia (R01560, EC 3.5.4.4). Catalysed by purine-nucleoside/S-methyl-5'-thioadenosine phosphorylase / adenosine deaminase: pgeF (ENC22_25445).
(5) Inosine <=> Hypoxanthine. Inosine + Orthophosphate <=> Hypoxanthine + alpha-D-Ribose 1-phosphate (R01863, EC 2.4.2.1). Catalysed by purine-nucleoside phosphorylase: deoD (ENC22_15860); purine-nucleoside/S-methyl-5'-thioadenosine phosphorylase / adenosine deaminase: pgeF; purine/pyrimidine-nucleoside phosphorylase: ENC22_07655.
(6) Hypoxanthine => Xanthine. Hypoxanthine + NAD+ + H2O <=> Xanthine + NADH + H+ (R01768, EC 1.17.1.4). Catalysed by xanthine dehydrogenase small subunit: xdhA (ENC22_25160); xanthine dehydrogenase large subunit: xdhB (ENC22_25165).
(7) Xanthine => Urate. Xanthine + NAD+ + H2O <=> Urate + NADH + H+ (R02103, EC 1.17.1.4). Catalysed by xanthine dehydrogenase small subunit: xdhA; xanthine dehydrogenase large subunit: xdhB.

## Reaction sequence 3
(1) IMP => Xanthosine 5'-phosphate. IMP + NAD+ + H2O <=> Xanthosine 5'-phosphate + NADH + H+ (R01130, EC 1.1.1.205). Catalysed by IMP dehydrogenase: guaB (ENC22_08180).
(2) Xanthosine 5'-phosphate => GMP. ATP + Xanthosine 5'-phosphate + Ammonia <=> AMP + Diphosphate + GMP (R01230, EC 6.3.5.2). Catalysed by GMP synthase (glutamine-hydrolysing): ENC22_08185, ENC22_20125. Alternatively: ATP + Xanthosine 5'-phosphate + L-Glutamine + H2O <=> AMP + Diphosphate + GMP + L-Glutamate (R01231, EC 6.3.5.2). Catalysed by GMP synthase (glutamine-hydrolysing): ENC22_08185, ENC22_20125.
(3) GMP <=> GDP. ATP + GMP <=> ADP + GDP (R00332, EC 2.7.4.8). Catalysed by guanylate kinase: ENC22_27640.
(4) GDP <=> GTP. ATP + GDP <=> ADP + GTP (R00330, EC 2.7.4.6). Catalysed by nucleoside-diphosphate kinase: ENC22_19795.

## Reaction sequence 4
(1) IMP => N6-(1,2-Dicarboxyethyl)-AMP. GTP + IMP + L-Aspartate <=> GDP + Orthophosphate + N6-(1,2-Dicarboxyethyl)-AMP (R01135, EC 6.3.4.4). Catalysed by adenylosuccinate synthase: ENC22_06245.
(2) N6-(1,2-Dicarboxyethyl)-AMP => AMP. N6-(1,2-Dicarboxyethyl)-AMP <=> Fumarate + AMP (R01083, EC 4.3.2.2). Catalysed by adenylosuccinate lyase: ENC22_10585.
(3) AMP <=> ADP. ATP + AMP <=> 2 ADP (R00127, EC 2.7.4.3). Catalysed by adenylate kinase: ENC22_21685.
(4) ADP <=> ATP. ATP + NDP <=> ADP + Nucleoside triphosphate (R00331, EC 2.7.4.6). Catalysed by nucleoside-diphosphate kinase: ENC22_19795.

## Reaction sequence 5
(1) ADP => dADP. dADP + Thioredoxin disulfide + H2O <=> Thioredoxin + ADP (R02017, EC 1.17.4.1). Catalysed by ribonucleoside-diphosphate reductase alpha chain: ENC22_08415, ENC22_30115; ribonucleoside-diphosphate reductase beta chain: ENC22_30110.
(2) dADP <=> dATP. ATP + dADP <=> ADP + dATP (R01137, EC 2.7.4.6). Catalysed by nucleoside-diphosphate kinase: ENC22_19795.
(3) New starting compound: GDP => dGDP. dGDP + Thioredoxin disulfide + H2O <=> GDP + Thioredoxin (R02019, EC 1.17.4.1). Catalysed by ribonucleoside-diphosphate reductase alpha chain: ENC22_08415, ENC22_30115; ribonucleoside-diphosphate reductase beta chain: ENC22_30110.
(4) dGDP <=> dGTP. ATP + dGDP <=> ADP + dGTP (R01857, EC 2.7.4.6). Catalysed by nucleoside-diphosphate kinase: ENC22_19795.
(5) New starting compound: CDP => dCDP. dCDP + Thioredoxin disulfide + H2O <=> Thioredoxin + CDP (R02024, EC 1.17.4.1). Catalysed by ribonucleoside-diphosphate reductase alpha chain: ENC22_08415, ENC22_30115; ribonucleoside-diphosphate reductase beta chain: ENC22_30110.
(6) dCDP => dCTP. ATP + dCDP <=> ADP + dCTP (R02326, EC 2.7.4.6). Catalysed by nucleoside-diphosphate kinase: ENC22_19795.
(7) New starting compound: UDP => dUDP. dUDP + Thioredoxin disulfide + H2O <=> Thioredoxin + UDP (R02018, EC 1.17.4.1). Catalysed by ribonucleoside-diphosphate reductase alpha chain: ENC22_08415, ENC22_30115; ribonucleoside-diphosphate reductase beta chain: ENC22_30110.
(8) dUDP => dUTP. ATP + dUDP <=> ADP + dUTP (R02331, EC 2.7.4.6). Catalysed by nucleoside-diphosphate kinase: ENC22_19795.

## Reaction sequence 6
(1) GMP => Guanosine. GMP + H2O <=> Guanosine + Orthophosphate (R01227, EC 3.1.3.5, 3.1.3.-). Catalysed by 5'-nucleotidase: ENC22_28655; 5'/3'-nucleotidase: surE; 5'-nucleotidase / UDP-sugar diphosphatase: ENC22_01695, ENC22_10525; GMP/IMP 5'-nucleotidase: ENC22_02370.
(2) Guanosine <=> Guanine. Guanosine + Orthophosphate <=> Guanine + alpha-D-Ribose 1-phosphate (R02147, EC 2.4.2.1). Catalysed by purine-nucleoside phosphorylase: deoD; purine-nucleoside/S-methyl-5'-thioadenosine phosphorylase / adenosine deaminase: pgeF; purine/pyrimidine-nucleoside phosphorylase: ENC22_07655.
(3) Guanine => Xanthine. Guanine + H2O <=> Xanthine + Ammonia (R01676, EC 3.5.4.3). Catalysed by guanine deaminase: guaD (ENC22_25200).
(4) Xanthine => Urate. Reaction R02103 (xdhA, xdhB), as in step 7 of reaction sequence 2.

## Reaction sequence 7 (genes listed for only part of it)
(1) Xanthine => Urate. Reaction R02103 (xdhA, xdhB), as in step 7 of reaction sequence 2.
(2) Urate => 5-Hydroxyisourate. Reaction R02106 or R09514. No gene is listed for this step.
(3) 5-Hydroxyisourate => 5-Hydroxy-2-oxo-4-ureido-2,5-dihydro-1H-imidazole-5-carboxylate. 5-Hydroxyisourate + H2O <=> 5-Hydroxy-2-oxo-4-ureido-2,5-dihydro-1H-imidazole-5-carboxylate (R06601, EC 3.5.2.17). Catalysed by 5-hydroxyisourate hydrolase: uraH (ENC22_25190).
(4) 5-Hydroxy-2-oxo-4-ureido-2,5-dihydro-1H-imidazole-5-carboxylate => (S)-Allantoin. 5-Hydroxy-2-oxo-4-ureido-2,5-dihydro-1H-imidazole-5-carboxylate <=> (S)-Allantoin + CO2 (R06604, EC 4.1.1.97). Catalysed by 2-oxo-4-hydroxy-4-carboxy-5-ureidoimidazoline decarboxylase: uraD (ENC22_25185).
(5) (S)-Allantoin <=> Allantoate. (S)-Allantoin + H2O <=> Allantoate (R02425, EC 3.5.2.5). Catalysed by allantoinase: allB (ENC22_25175).
(6) Allantoate <=> Urea. Allantoate + H2O <=> (S)-Ureidoglycolate + Urea (R02422, EC 3.5.3.4). Catalysed by allantoicase: alc (ENC22_25180).

## Further reactions
D-Ribose 5-phosphate => 5-Phospho-alpha-D-ribose 1-diphosphate. ATP + D-Ribose 5-phosphate <=> AMP + 5-Phospho-alpha-D-ribose 1-diphosphate (R01049, EC 2.7.6.1). Catalysed by ribose-phosphate pyrophosphokinase: ENC22_22970, ENC22_03770, ENC22_22080.
AMP => Adenine. AMP + H2O <=> Adenine + D-Ribose 5-phosphate (R00182, EC 3.2.2.4). Catalysed by pyrimidine/purine-5'-nucleotide nucleosidase: ENC22_02630.
Adenine => Hypoxanthine. Adenine + H2O <=> Hypoxanthine + Ammonia (R01244, EC 3.5.4.2). Catalysed by adenine deaminase: ENC22_23030.
Hypoxanthine => IMP. IMP + Diphosphate <=> Hypoxanthine + 5-Phospho-alpha-D-ribose 1-diphosphate (R01132, EC 2.4.2.8). Catalysed by hypoxanthine phosphoribosyltransferase: ENC22_03150.
Adenine <=> Deoxyadenosine. Deoxyadenosine + Orthophosphate <=> Adenine + 2-Deoxy-D-ribose 1-phosphate (R02557, EC 2.4.2.1). Catalysed by purine-nucleoside phosphorylase: deoD.
dAMP <=> dADP. ATP + dAMP <=> ADP + dADP (R01547, EC 2.7.4.3). Catalysed by adenylate kinase: ENC22_21685.
dAMP <=> Deoxyadenosine. dAMP + H2O <=> Deoxyadenosine + Orthophosphate (R02088, EC 3.1.3.5, 3.1.3.89). Catalysed by 5'-nucleotidase: ENC22_28655; 5'/3'-nucleotidase: surE; 5'-deoxynucleotidase: ENC22_13885; 5'-nucleotidase / UDP-sugar diphosphatase: ENC22_01695, ENC22_10525.
Deoxyinosine <=> Hypoxanthine. Deoxyinosine + Orthophosphate <=> Hypoxanthine + 2-Deoxy-D-ribose 1-phosphate (R02748, EC 2.4.2.1). Catalysed by purine-nucleoside phosphorylase: deoD.
Adenosine <=> Adenine. Adenosine + Orthophosphate <=> Adenine + alpha-D-Ribose 1-phosphate (R01561, EC 2.4.2.1). Catalysed by purine-nucleoside phosphorylase: deoD; purine-nucleoside/S-methyl-5'-thioadenosine phosphorylase / adenosine deaminase: pgeF; purine/pyrimidine-nucleoside phosphorylase: ENC22_07655.
Xanthine => Xanthosine 5'-phosphate. Xanthosine 5'-phosphate + Diphosphate <=> Xanthine + 5-Phospho-alpha-D-ribose 1-diphosphate (R02142, EC 2.4.2.22, 2.4.2.8). Catalysed by hypoxanthine phosphoribosyltransferase: ENC22_03150; xanthine phosphoribosyltransferase: ENC22_25210.
Xanthosine 5'-phosphate => Xanthosine. Xanthosine 5'-phosphate + H2O <=> Xanthosine + Orthophosphate (R02719, EC 3.1.3.5). Catalysed by 5'-nucleotidase: ENC22_28655; 5'/3'-nucleotidase: surE; 5'-nucleotidase / UDP-sugar diphosphatase: ENC22_01695, ENC22_10525.
Xanthosine <=> Xanthine. Xanthosine + Orthophosphate <=> Xanthine + alpha-D-Ribose 1-phosphate (R02297, EC 2.4.2.1). Catalysed by purine-nucleoside phosphorylase: deoD; purine/pyrimidine-nucleoside phosphorylase: ENC22_07655.
(S)-Ureidoglycine => (S)-Ureidoglycolate. (S)-Ureidoglycine + H2O <=> (S)-Ureidoglycolate + Ammonia (R05554, EC 3.5.3.26). Catalysed by (S)-ureidoglycine aminohydrolase: ENC22_24890.
(S)-Ureidoglycolate <=> Urea + Glyoxylate. (S)-Ureidoglycolate <=> Glyoxylate + Urea (R00776, EC 4.3.2.3). Catalysed by ureidoglycolate lyase: ENC22_25195.
Urea => HCO3- + Ammonia. Urea + 2 H2O <=> HCO3- + 2 Ammonia (R13420, EC 3.5.1.5). Catalysed by urease subunit alpha: ureC (ENC22_20080); urease subunit beta: ENC22_20070; urease subunit gamma: ureA (ENC22_20065).
Carbamoyl phosphate => HCO3- + Ammonia. ATP + Ammonia + HCO3- <=> ADP + Carbamoyl phosphate + H2O (R00150, EC 2.7.2.2). Catalysed by carbamate kinase: arcC (ENC22_05765).
ADP => P1,P4-Bis(5'-adenosyl)tetraphosphate. ADP + ATP <=> Orthophosphate + P1,P4-Bis(5'-adenosyl)tetraphosphate (R00126, EC 2.7.7.53). Catalysed by sulfate adenylyltransferase (ADP) / ATP adenylyltransferase: ENC22_29145.
P1,P4-Bis(5'-adenosyl)tetraphosphate => ADP. P1,P4-Bis(5'-adenosyl)tetraphosphate + H2O <=> 2 ADP (R00125, EC 3.6.1.41). Catalysed by bis(5'-nucleosyl)-tetraphosphatase (symmetrical): ENC22_26290.
ATP => AMP. ATP + H2O <=> AMP + Diphosphate (R00087, EC 3.6.1.9). Catalysed by nucleoside triphosphate diphosphatase: ENC22_21705.
ATP => 3',5'-Cyclic AMP. ATP <=> 3',5'-Cyclic AMP + Diphosphate (R00089, EC 4.6.1.1). Catalysed by adenylate cyclase: ENC22_19920, ENC22_10570, ENC22_09580; adenylate cyclase, class 1: ENC22_01385.
3',5'-Cyclic AMP => AMP. 3',5'-Cyclic AMP + H2O <=> AMP (R00191, EC 3.1.4.53). Catalysed by 3',5'-cyclic-AMP phosphodiesterase: ENC22_25800.
Guanine => GMP. GMP + Diphosphate <=> Guanine + 5-Phospho-alpha-D-ribose 1-diphosphate (R01229, EC 2.4.2.22, 2.4.2.8). Catalysed by hypoxanthine phosphoribosyltransferase: ENC22_03150; xanthine phosphoribosyltransferase: ENC22_25210.
dGTP => dGMP. dGTP + H2O <=> dGMP + Diphosphate (R01855, EC 3.6.1.-). Catalysed by XTP/dITP diphosphohydrolase: ENC22_27895.
dGMP <=> Deoxyguanosine. dGMP + H2O <=> Deoxyguanosine + Orthophosphate (R01968, EC 3.1.3.5, 3.1.3.89). Catalysed by 5'-nucleotidase: ENC22_28655; 5'/3'-nucleotidase: surE; 5'-deoxynucleotidase: ENC22_13885; 5'-nucleotidase / UDP-sugar diphosphatase: ENC22_01695, ENC22_10525.
dGMP <=> dGDP. ATP + dGMP <=> ADP + dGDP (R02090, EC 2.7.4.8). Catalysed by guanylate kinase: ENC22_27640.
N6-Succino-2-amino-2'-deoxyadenylate => dZMP. N6-Succino-2-amino-2'-deoxyadenylate <=> dZMP + Fumarate (R12851, EC 4.3.2.2). Catalysed by adenylosuccinate lyase: ENC22_10585.
dZMP => dZDP. dZMP + ATP <=> dZDP + ADP (R12852, EC 2.7.4.8). Catalysed by guanylate kinase: ENC22_27640.
dZDP => dZTP. dZDP + ATP <=> dZTP + ADP (R12853, EC 2.7.4.6). Catalysed by nucleoside-diphosphate kinase: ENC22_19795.
Deoxyguanosine <=> Guanine. Deoxyguanosine + Orthophosphate <=> Guanine + 2-Deoxy-D-ribose 1-phosphate (R01969, EC 2.4.2.1). Catalysed by purine-nucleoside phosphorylase: deoD.
GTP => GMP. GTP + H2O <=> GMP + Diphosphate (R00426, EC 3.6.1.9). Catalysed by nucleoside triphosphate diphosphatase: ENC22_21705.
GTP => Guanosine 3'-diphosphate 5'-triphosphate. ATP + GTP <=> AMP + Guanosine 3'-diphosphate 5'-triphosphate (R00429, EC 2.7.6.5). Catalysed by GTP pyrophosphokinase: ENC22_21710; GTP diphosphokinase / guanosine-3',5'-bis(diphosphate) 3'-diphosphatase: ENC22_27630.
Guanosine 3'-diphosphate 5'-triphosphate <=> Guanosine 3',5'-bis(diphosphate). Guanosine 3'-diphosphate 5'-triphosphate + H2O <=> Guanosine 3',5'-bis(diphosphate) + Orthophosphate (R03409, EC 3.6.1.11, 3.6.1.40). Catalysed by exopolyphosphatase / guanosine-5'-triphosphate,3'-diphosphate pyrophosphatase: ppx (ENC22_01325).
Guanosine 3',5'-bis(diphosphate) <=> GDP. Guanosine 3',5'-bis(diphosphate) + H2O <=> GDP + Diphosphate (R00336, EC 3.1.7.2). Catalysed by GTP diphosphokinase / guanosine-3',5'-bis(diphosphate) 3'-diphosphatase: ENC22_27630.
GTP => 3',5'-Cyclic GMP. GTP <=> 3',5'-Cyclic GMP + Diphosphate (R00434, EC 4.6.1.1). Catalysed by adenylate cyclase: ENC22_19920, ENC22_10570, ENC22_09580; adenylate cyclase, class 1: ENC22_01385.
ITP => IDP. ITP + H2O <=> IDP + Orthophosphate (R00719, EC 3.6.1.73). Catalysed by inosine/xanthosine triphosphatase: ENC22_01860.
IDP <=> ITP. ATP + IDP <=> ADP + ITP (R00722, EC 2.7.4.6). Catalysed by nucleoside-diphosphate kinase: ENC22_19795.
ITP => IMP. ITP + H2O <=> IMP + Diphosphate (R00720, EC 3.6.1.66). Catalysed by XTP/dITP diphosphohydrolase: ENC22_27895; nucleoside triphosphate diphosphatase: ENC22_21705.
ADP-ribose => D-Ribose 5-phosphate. ADP-ribose + H2O <=> AMP + D-Ribose 5-phosphate (R01054, EC 3.6.1.13, 3.6.1.-). Catalysed by ADP-ribose diphosphatase: ENC22_25810.
alpha-D-Ribose 1-phosphate <=> D-Ribose 5-phosphate (R01057, EC 5.4.2.2, 5.4.2.7). Catalysed by phosphopentomutase: ENC22_15865; phosphomannomutase / phosphoglucomutase: ENC22_04255.
XTP => Xanthosine 5'-phosphate. XTP + H2O <=> Xanthosine 5'-phosphate + Diphosphate (R02720, EC 3.6.1.66). Catalysed by XTP/dITP diphosphohydrolase: ENC22_27895.
dIDP <=> dITP. ATP + dIDP <=> ADP + dITP (R03530, EC 2.7.4.6). Catalysed by nucleoside-diphosphate kinase: ENC22_19795.
dITP => 2'-Deoxyinosine 5'-phosphate. dITP + H2O <=> 2'-Deoxyinosine 5'-phosphate + Diphosphate (R03531, EC 3.6.1.66). Catalysed by XTP/dITP diphosphohydrolase: ENC22_27895.
3'-AMP => Adenosine. 3'-AMP + H2O <=> Adenosine + Orthophosphate (R01562, EC 3.1.3.6). Catalysed by 5'/3'-nucleotidase: surE.
Guanosine 3'-phosphate => Guanosine. Guanosine 3'-phosphate + H2O <=> Guanosine + Orthophosphate (R02148, EC 3.1.3.6). Catalysed by 5'/3'-nucleotidase: surE.
Sulfate => Adenylyl sulfate. ATP + Sulfate <=> Diphosphate + Adenylyl sulfate (R00529, EC 2.7.7.4). Catalysed by sulfate adenylyltransferase subunit 1: cysN (ENC22_06390); sulfate adenylyltransferase subunit 2: cysD (ENC22_06395).
Adenylyl sulfate => 3'-Phosphoadenylyl sulfate. ATP + Adenylyl sulfate <=> ADP + 3'-Phosphoadenylyl sulfate (R00509, EC 2.7.1.25). Catalysed by adenylylsulfate kinase: cysC (ENC22_17945), cysC (ENC22_26600).
Adenylyl sulfate => P1,P4-Bis(5'-adenosyl)tetraphosphate. Adenylyl sulfate + ATP <=> Sulfate + P1,P4-Bis(5'-adenosyl)tetraphosphate (R01618, EC 2.7.7.53). Catalysed by sulfate adenylyltransferase (ADP) / ATP adenylyltransferase: ENC22_29145.

## Compounds on the reference map, across all species
ATP; ADP; CO2; Ammonia; AMP; GDP; Glycine; DNA; GTP; RNA; Glyoxylate; 3'-Phosphoadenylyl sulfate; Adenosine 3',5'-bisphosphate; Sulfate; L-Glutamine; ITP; Urea; IDP; D-Ribose 5-phosphate; 5-Phospho-alpha-D-ribose 1-diphosphate; IMP; dATP; GMP; Adenine; Carbamoyl phosphate; dADP; Oxalate; Adenosine; Adenylyl sulfate; Guanine; Hypoxanthine; dGTP; HCO3-; Inosine; ADP-ribose; Deoxyguanosine; dAMP; dGDP; dGMP; Urate; Xanthine; Guanosine; Allantoate; Deoxyadenosine; 3',5'-Cyclic AMP; (S)-Ureidoglycolate; alpha-D-Ribose 1-phosphate; Xanthosine 5'-phosphate; XTP; Oxalureate; 3',5'-Cyclic GMP; Guanosine 3',5'-bis(diphosphate); P1,P4-Bis(5'-adenosyl)tetraphosphate; P1,P4-Bis(5'-guanosyl) tetraphosphate; dIDP; dITP; 3'-AMP; Oxamate; Xanthosine; (S)-Ureidoglycine; (R)(-)-Allantoin; (S)-Allantoin; 2',3'-Cyclic AMP; N-Formiminoglycine; 5-Phosphoribosylamine; Aminoimidazole ribotide; Adenosine tetraphosphate; Inosine 5'-tetraphosphate; N6-(1,2-Dicarboxyethyl)-AMP; 5'-Phosphoribosylglycinamide; 5-Amino-4-imidazolecarboxyamide; 5'-Phosphoribosyl-N-formylglycinamide; P1,P4-Bis(5'-xanthosyl) tetraphosphate; Guanosine 3'-diphosphate 5'-triphosphate; 2-(Formamido)-N1-(5'-phosphoribosyl)acetamidine; 1-(5'-Phosphoribosyl)-5-amino-4-imidazolecarboxamide; 1-(5'-Phosphoribosyl)-5-formamido-4-imidazolecarboxamide; 1-(5-Phospho-D-ribosyl)-5-amino-4-imidazolecarboxylate; 1-(5'-Phosphoribosyl)-5-amino-4-(N-succinocarboxamide)-imidazole; 5-Aminoimidazole; Deoxyinosine; Urate-3-ribonucleoside; 5-Ureido-4-imidazole carboxylate; 5-Amino-4-imidazole carboxylate; Acetyl adenylate; Guanosine 3'-phosphate; 2',3'-Cyclic GMP; Imidazolone; 2'-Deoxyinosine 5'-phosphate; P1,P3-Bis(5'-adenosyl) triphosphate; 5'-Benzoylphosphoadenosine; 5'-Butyrylphosphoinosine; 5-Hydroxyisourate; 5-Hydroxy-2-oxo-4-ureido-2,5-dihydro-1H-imidazole-5-carboxylate; 5-Carboxyamino-1-(5-phospho-D-ribosyl)imidazole; N6-Succino-2-amino-2'-deoxyadenylate; dZMP; dZDP; dZTP; 8-Hydroxyadenine; 2,8-Dihydroxyadenine

This pathway is Purine metabolism - Hahella sp. KA22.
KEGG pathway hahe00230
Class: Metabolism > Nucleotide metabolism

## Modules complete in this genome
De novo purine biosynthesis, PRPP + glutamine => IMP (M00048)
Adenine ribonucleotide biosynthesis, IMP => ADP,ATP (M00049)
Guanine ribonucleotide biosynthesis, IMP => GDP,GTP (M00050)
Deoxyribonucleotide biosynthesis, ADP/GDP/CDP/UDP => dATP/dGTP/dCTP/dUTP (M00053)
PRPP biosynthesis, ribose-5P => PRPP (M00005)
Guanine ribonucleotide degradation, GMP => Urate (M00959)
Adenine ribonucleotide degradation, AMP => Urate (M00958)

## Related pathways
Pentose phosphate pathway; Arginine biosynthesis; Alanine, aspartate and glutamate metabolism; Glycine, serine and threonine metabolism; Histidine metabolism; Glyoxylate and dicarboxylate metabolism; Thiamine metabolism; Riboflavin metabolism; Folate biosynthesis
